L-threonine biosynthesis in Mycolicibacterium celeriflavum

Class: Amino-acid biosynthesis. Proteins placed by automatic annotation (unreviewed entries).

Sub-pathway: L-threonine from L-aspartate
Step 1 of 5: aspartate kinase (EC 2.7.2.4). Genes: ask (MCEL_35590, A0A1X0C055)
  L-aspartate + ATP = 4-phospho-L-aspartate + ADP [RHEA:23776]
Step 2 of 5: aspartate-semialdehyde dehydrogenase (EC 1.2.1.11). Genes: asd (MCEL_35600, A0A7I7RN76)
  L-aspartate 4-semialdehyde + phosphate + NADP(+) = 4-phospho-L-aspartate + NADPH + H(+) [RHEA:24284]
Step 3 of 5: homoserine dehydrogenase (EC 1.1.1.3). Genes: MCEL_46290 (A0A1X0BPA8)
  L-homoserine + NAD(+) = L-aspartate 4-semialdehyde + NADH + H(+) [RHEA:15757]
  L-homoserine + NADP(+) = L-aspartate 4-semialdehyde + NADPH + H(+) [RHEA:15761]
Step 4 of 5: homoserine kinase (EC 2.7.1.39). Genes: thrB (MCEL_46310, A0A1X0BNX7)
  L-homoserine + ATP = O-phospho-L-homoserine + ADP + H(+) [RHEA:13985]
Step 5 of 5: threonine synthase (EC 4.2.3.1). Genes: thrC (MCEL_46300, A0A1X0BPV1)
  O-phospho-L-homoserine + H2O = L-threonine + phosphate [RHEA:10840]
